# C1qtnf4
Organism: Mus musculus (translated from human by orthology)
Evidence: text mining, prediction, high-throughput screens or automatic expansion of pathway diagrams; not curated as such by hand
Identifier: Q8R066
Protein name: Complement C1q tumor necrosis factor-related protein 4

Text-mined or predicted regulation:
1. Transcription factors without a cited paper, each regulates transcription of C1qtnf4: E2f1, Sox2 [PAZAR, DoRothEA confidence D]; Mbd2 [ReMap, DoRothEA confidence D]